NAD(+) biosynthesis in Sorangium cellulosum So ce56

Class: Cofactor biosynthesis. Proteins placed by automatic annotation (unreviewed entries).

Sub-pathway: iminoaspartate from L-aspartate (oxidase route)
Step 1 of 1: L-aspartate oxidase (EC 1.4.3.16). Genes: nadB (sce0639, A9EMX6)
  L-aspartate + O2 = iminosuccinate + H2O2 [RHEA:25876]

Sub-pathway: nicotinate D-ribonucleotide from nicotinate
Step 1 of 1: nicotinate phosphoribosyltransferase (EC 6.3.4.21). Genes: sce8297 (A9FSW7), sce3712 (A9GW19)
  5-phospho-alpha-D-ribose 1-diphosphate + nicotinate + ATP + H2O = nicotinate beta-D-ribonucleotide + ADP + phosphate + diphosphate [RHEA:36163]

Sub-pathway: quinolinate from L-kynurenine
Step 2 of 3: kynureninase (EC 3.7.1.3). Genes: kynU (sce1905, A9FPI7)
  L-kynurenine + H2O = anthranilate + L-alanine + H(+) [RHEA:16813]
  3-hydroxy-L-kynurenine + H2O = 3-hydroxyanthranilate + L-alanine + H(+) [RHEA:25143]

Sub-pathway: quinolinate from iminoaspartate
Step 1 of 1: quinolinate synthase (EC 2.5.1.72). Genes: nadA (sce7425, A9EZ16)
  iminosuccinate + dihydroxyacetone phosphate = quinolinate + phosphate + 2 H2O + H(+) [RHEA:25888]

Sub-pathway: nicotinate D-ribonucleotide from quinolinate
Step 1 of 1: nicotinate-nucleotide diphosphorylase (carboxylating) (EC 2.4.2.19). Genes: nadC (sce2575, A9G6S9)
  nicotinate beta-D-ribonucleotide + CO2 + diphosphate = quinolinate + 5-phospho-alpha-D-ribose 1-diphosphate + 2 H(+) [RHEA:12733]

Sub-pathway: deamido-NAD(+) from nicotinate D-ribonucleotide
Step 1 of 1: nicotinate-nucleotide adenylyltransferase (EC 2.7.7.18). Genes: nadD (sce2457, A9G5U5)
  nicotinate beta-D-ribonucleotide + ATP + H(+) = deamido-NAD(+) + diphosphate [RHEA:22860]

Sub-pathway: NAD(+) from deamido-NAD(+) (L-Gln route)
Step 1 of 1: NAD(+) synthase (glutamine-hydrolyzing) (EC 6.3.5.1). Genes: nadE (sce9007, A9G9G5)
  deamido-NAD(+) + L-glutamine + ATP + H2O = L-glutamate + AMP + diphosphate + NAD(+) + H(+) [RHEA:24384]

Sub-pathway: NAD(+) from deamido-NAD(+) (ammonia route)
Step 1 of 1: NAD(+) synthase (EC 6.3.1.5). Genes: nadE (sce3823, A9GWW2)
  deamido-NAD(+) + NH4(+) + ATP = AMP + diphosphate + NAD(+) + H(+) [RHEA:21188]
